Organism: Coffea canephora

Inferred computationally, by protein orthology, from the curated rice pathway; names of forms and residue numbers follow that pathway's proteins.

Steps (the source gives no order):

Step 1. Expression of ARF1
Outputs: Homologues of ARF1
Compartment: nucleoplasm
Where:
  Homologues of ARF1 = any of GSCOC_T00027704001, GSCOC_T00035590001

Step 2. Expression of MKK4
Outputs: GSCOC_T00021664001
Compartment: nucleoplasm

Step 3. Expression of MKK5
Outputs: GSCOC_T00021664001
Compartment: mitochondrial matrix

Step 4. Expression of MPK3
Outputs: GSCOC_T00028089001
Compartment: nucleoplasm

Step 5. Expression of MPK6
Outputs: GSCOC_T00026753001
Compartment: nucleoplasm
Activators (+): IAA
Where:
  IAA = indole-3-acetic acid

Members (5): GSCOC_T00021664001, GSCOC_T00026753001, GSCOC_T00027704001, GSCOC_T00028089001, GSCOC_T00035590001

These steps make up the pathway: Root elongation
Plant Reactome R-CCN-9675508

Part of: Root structure development